One subsystem of EMBL GEMs Stigmatella aurantiaca DW4 3 1, a genome-scale metabolic model of Stigmatella aurantiaca DW4 3 1: 5 reactions and 5 genes.
The model file names no subsystems; reactions are grouped by the subsystem or pathway that their identifiers have in BiGG, VMH, KEGG or MetaCyc, so a group may be only a fragment of its pathway.

- L-Alanine + H2O + NAD+ -> H+ + NADH + Ammonium + Pyruvate in the cytosol. L-alanine dehydrogenase (EC 1.4.1.1), encoded by WP_013376340.1.
- ATP + CoA + 4-Hydroxyphenylacetate -> AMP + Diphosphate + 4 Hydroxyphenylacetyl CoA C29H42N7O18P3S in the cytosol. Phenylacetate-CoA ligase (hydroxyphenylacetate) (EC 6.2.1.-), encoded by WP_002617083.1 or WP_013374342.1.
- ATP + CoA + Indole 3 acetate -> AMP + Diphosphate + S-2-(indol-3-yl)acetyl-CoA in the cytosol. Phenylacetate-CoA ligase (indoleacetate), encoded by WP_002617083.1 or WP_013374342.1.
- L-Glutamate 5-semialdehyde + H2O + NAD+ -> L-Glutamate + 2 H+ + NADH in the cytosol. PUTA3 (EC 1.2.1.88), encoded by WP_002609787.1.
- N2-Acetyl-L-ornithine + L-Glutamate <-> N-Acetyl-L-glutamate + Ornithine in the cytosol. Ornithine transacetylase (EC 2.3.1.35), encoded by WP_002617786.1.

Subsystem: Amino Acid Metabolism